Guanine degradation in Caldimonas thermodepolymerans

Class: Purine metabolism. Proteins placed by automatic annotation (unreviewed entries).

Sub-pathway: xanthine from guanine
Step 1 of 1: guanine deaminase (EC 3.5.4.3). Genes: guaD (C1702_01440, A0A2S5T9S0)
  guanine + H2O + H(+) = xanthine + NH4(+) [RHEA:14665]
